2508289.5 (emmamglass/ProbioticsAndWomensHealth): Steroid biosynthesis
Organism: Pandoraea commovens
4 reactions and 3 genes.
The model file names no subsystems; reactions are grouped by the subsystem or pathway that their identifiers have in BiGG, VMH, KEGG or MetaCyc, so a group may be only a fragment of its pathway.
The model names genes by KEGG entries, such as hhy:Halhy_6584. These are probably homologs, not this organism's own genes.

- Episterol + NADP <=> 5-Dehydroepisterol + NADPH + H+ in the cytosol. 5alpha-cholest-7-en-3beta-ol, NAD(P)H:oxygen 5-oxidoreductase (EC 1.14.21.6), encoded by hhy:Halhy_6584 or hch:HCH_01597 or stax:MC45_14775.
- Episterol <=> 2 H+ + 5-Dehydroepisterol in the cytosol. R07491 (EC 1.14.21.6, 1.3.3.-), encoded by hhy:Halhy_6584 or hch:HCH_01597 or stax:MC45_14775.
- delta7-Avenasterol <=> 5-Dehydroavenasterol + 2 H+ in the cytosol. rxn07317 (EC 1.14.21.6), encoded by hhy:Halhy_6584 or hch:HCH_01597 or stax:MC45_14775.
- Lathosterol + NADPH + O2 + H+ => Provitamin D3 + 2 H2O + NADP in the cytosol. Delta7-Sterol-C5(6)-Desaturase (EC 1.14.21.6), encoded by hhy:Halhy_6584 or hch:HCH_01597 or stax:MC45_14775.

Genes: hhy:Halhy_6584, hch:HCH_01597, stax:MC45_14775